# Nutrient uptake > sulfur assimilation > sulfate assimilation > (phospho)adenosine phosphosulfate reductase (APR)

Organism: Chenopodium quinoa
Source: MapMan bin assignment (MapMan store resource 546)

Genes assigned to this bin (5):
aur62012721-ra, aur62015802-ra, aur62020413-ra, aur62021935-ra, aur62043469-ra

Identifier: 25.2.1.3
Parent bin: Nutrient uptake > sulfur assimilation > sulfate assimilation
